# Phototransduction - fly - Heterocephalus glaber (naked mole-rat)
KEGG pathway hgl04745
Organism: Heterocephalus glaber (naked mole-rat) (Eukaryotes > Animals > Mammals > Rodents)
The steps and any description are KEGG's general ones. This genome's genes are matched to them by orthology.
Class: Organismal Systems > Sensory system

Phototransduction is the process that converts the signal of light (photons) into a change of membrane potential in photoreceptor cells. Drosophila visual signaling is initiated with the activation of rhodopsin by light. Rhodopsin is composed of a protein, opsin, covalently linked to a chromophore, 3-hydroxy-11-cis-retinal. Upon absorption of a light photon the chromophore is isomerized from the 11-cis to the all-trans configuration which induces a structural change that activates the opsin. This photoconversion activates heterotrimeric Gq protein via GTP-GDP exchange, releasing the G(alpha)q subunit. G(alpha)q activates PLC, generating InsP3 and DAG from PIP2. DAG may further release polyunsaturated fatty acids (PUFAs) via action of DAG lipase. This reaction leads to the opening of cation-selective channels (trp and trpl genes) and causes the depolarization of the photoreceptor cells. The transduction proteins rhodopsin, G(alpha)q, PLC, PKC, TRP, and TRPL are coordinated by a polymer of INAD scaffold proteins.

## Interactions and regulation (reference wiring, genes placed by orthology)
* Key: -> activation, -| inhibition, => induced expression, =| repressed expression, --- binding, -+- dissociation, ..> indirect effect, -/- lost interaction, ... state change.
* Calm2 group (Calm2, Calml4, Calml6, Calm1, Calml3, Calm3, Calml5, 101714220 [CALM]) --- Myo3a/Myo3b
* Myo3a/Myo3b --- Actg1/Actb
* Gnaq/Gng13 -> Plcb4 group (Plcb4, Plcb3, Plcb2, Plcb1)
* Plcb4 group -> Diacylglycerol; D-myo-Inositol 1,4,5-trisphosphate
* Diacylglycerol -> Prkca
* Prkca -> Trpc4 (phosphorylation)
* D-myo-Inositol 1,4,5-trisphosphate -> Itpr1
* Arachidonate -> Trpc4
* Calcium cation -> Prkca
* Calcium cation --- Calm2 group
* Calcium cation ..> Trpc4

## Genes
* Grk3 (101708742): G protein-coupled receptor kinase 3 [K00910; EC 2.7.11.15]
* Grk2 (101708906): G protein-coupled receptor kinase 2 [K00910; EC 2.7.11.15]
* Calm2 (101704751): calmodulin 2 [K02183]
* Calml4 (101707626): calmodulin like 4 [K02183]
* Calml6 (101712577): calmodulin like 6 [K02183]
* Calm1 (101713746): calmodulin 1 [K02183]
* 101714220: calmodulin-like [K02183]
* Calml3 (101716865): calmodulin like 3 [K02183]
* Calm3 (101724181): calmodulin 3 [K02183]
* Calml5 (101725309): calmodulin like 5 [K02183]
* Prkca (101716044): protein kinase C alpha [K02677; EC 2.7.11.13]
* Camk2d (101711305): calcium/calmodulin dependent protein kinase II delta [K04515; EC 2.7.11.17]
* Camk2g (101713923): calcium/calmodulin dependent protein kinase II gamma [K04515; EC 2.7.11.17]
* Camk2b (101718749): calcium/calmodulin dependent protein kinase II beta [K04515; EC 2.7.11.17]
* Camk2a (101722229): calcium/calmodulin dependent protein kinase II alpha [K04515; EC 2.7.11.17]
* Gng13 (101709292): G protein subunit gamma 13 [K04547]
* Gnaq (101715420): G protein subunit alpha q [K04634]
* Itpr1 (101706047): inositol 1,4,5-trisphosphate receptor type 1 [K04958]
* Trpc4 (101712632): transient receptor potential cation channel subfamily C member 4 [K04967]
* Actg1 (101702483): actin gamma 1 [K05692]
* Actb (101717255): actin beta [K05692]
* Plcb4 (101696454): phospholipase C beta 4 [K05858; EC 3.1.4.11]
* Plcb3 (101697744): phospholipase C beta 3 [K05858; EC 3.1.4.11]
* Plcb2 (101708380): phospholipase C beta 2 [K05858; EC 3.1.4.11]
* Plcb1 (101725860): phospholipase C beta 1 [K05858; EC 3.1.4.11]
* Myo3a (101701571): myosin IIIA [K08834; EC 2.7.11.1]
* Myo3b (101709912): myosin IIIB [K08834; EC 2.7.11.1]
* Dagla (101702101): diacylglycerol lipase alpha [K13806; EC 3.1.1.116]
* Daglb (101707060): diacylglycerol lipase beta [K13806; EC 3.1.1.116]
* Ppef2 (101697488): protein phosphatase with EF-hand domain 2 [K13807; EC 3.1.3.16]
* Ppef1 (101713218): protein phosphatase with EF-hand domain 1 [K13807; EC 3.1.3.16]
